1,2-propanediol degradation in Ilyobacter polytropus DSM 2926

Class: Polyol metabolism. Proteins placed by automatic annotation (unreviewed entries).

Member: phosphate propanoyltransferase (EC 2.3.1.222). Genes: Ilyop_2354 (E3HDB4)
  propanoyl-CoA + phosphate = propanoyl phosphate + CoA [RHEA:28046]
